IMP biosynthesis via de novo pathway in Alteromonas portus

Class: Purine metabolism. Proteins placed by automatic annotation (unreviewed entries).

Sub-pathway: IMP from 5-formamido-1-(5-phospho-D-ribosyl)imidazole-4-carboxamide
Step 1 of 1: IMP cyclohydrolase (EC 3.5.4.10); phosphoribosylaminoimidazolecarboxamide formyltransferase (EC 2.1.2.3). Genes: purH (E5672_12655, A0A4U0ZI30)
  IMP + H2O = 5-formamido-1-(5-phospho-D-ribosyl)imidazole-4-carboxamide [RHEA:18445]
  (6R)-10-formyltetrahydrofolate + 5-amino-1-(5-phospho-beta-D-ribosyl)imidazole-4-carboxamide = 5-formamido-1-(5-phospho-D-ribosyl)imidazole-4-carboxamide + (6S)-5,6,7,8-tetrahydrofolate [RHEA:22192]

Sub-pathway: N(1)-(5-phospho-D-ribosyl)glycinamide from 5-phospho-alpha-D-ribose 1-diphosphate
Step 1 of 2: amidophosphoribosyltransferase (EC 2.4.2.14). Genes: purF (E5672_14885, A0A4U0ZCW3)
  5-phospho-beta-D-ribosylamine + L-glutamate + diphosphate = 5-phospho-alpha-D-ribose 1-diphosphate + L-glutamine + H2O [RHEA:14905]
Step 2 of 2: phosphoribosylamine--glycine ligase (EC 6.3.4.13). Genes: purD (E5672_12645, A0A4U0ZEB0)
  5-phospho-beta-D-ribosylamine + glycine + ATP = N(1)-(5-phospho-beta-D-ribosyl)glycinamide + ADP + phosphate + H(+) [RHEA:17453]

Sub-pathway: N(2)-formyl-N(1)-(5-phospho-D-ribosyl)glycinamide from N(1)-(5-phospho-D-ribosyl)glycinamide (10-formyl THF route)
Step 1 of 1: phosphoribosylglycinamide formyltransferase 1 (EC 2.1.2.2). Genes: purN (E5672_07950, A0A4U0ZGV5)
  N(1)-(5-phospho-beta-D-ribosyl)glycinamide + (6R)-10-formyltetrahydrofolate = N(2)-formyl-N(1)-(5-phospho-beta-D-ribosyl)glycinamide + (6S)-5,6,7,8-tetrahydrofolate + H(+) [RHEA:15053]

Sub-pathway: 5-amino-1-(5-phospho-D-ribosyl)imidazole from N(2)-formyl-N(1)-(5-phospho-D-ribosyl)glycinamide
Step 1 of 2: phosphoribosylformylglycinamidine synthase (EC 6.3.5.3). Genes: purL (E5672_02000, A0A4U0ZJH6)
  N(2)-formyl-N(1)-(5-phospho-beta-D-ribosyl)glycinamide + L-glutamine + ATP + H2O = 2-formamido-N(1)-(5-O-phospho-beta-D-ribosyl)acetamidine + L-glutamate + ADP + phosphate + H(+) [RHEA:17129]
Step 2 of 2: phosphoribosylformylglycinamidine cyclo-ligase (EC 6.3.3.1). Genes: purM (E5672_07945, A0A4U0ZG80)
  2-formamido-N(1)-(5-O-phospho-beta-D-ribosyl)acetamidine + ATP = 5-amino-1-(5-phospho-beta-D-ribosyl)imidazole + ADP + phosphate + H(+) [RHEA:23032]

Sub-pathway: 5-amino-1-(5-phospho-D-ribosyl)imidazole-4-carboxylate from 5-amino-1-(5-phospho-D-ribosyl)imidazole (N5-CAIR route)
Step 1 of 2: 5-(carboxyamino)imidazole ribonucleotide synthase (EC 6.3.4.18). Genes: purK (E5672_17970, A0A4U0ZBI1)
  5-amino-1-(5-phospho-beta-D-ribosyl)imidazole + hydrogencarbonate + ATP = 5-carboxyamino-1-(5-phospho-D-ribosyl)imidazole + ADP + phosphate + 2 H(+) [RHEA:19317]
Step 2 of 2: 5-(carboxyamino)imidazole ribonucleotide mutase (EC 5.4.99.18). Genes: purE (E5672_17975, A0A4V5NN25)
  5-carboxyamino-1-(5-phospho-D-ribosyl)imidazole + H(+) = 5-amino-1-(5-phospho-D-ribosyl)imidazole-4-carboxylate [RHEA:13193]

Sub-pathway: 5-amino-1-(5-phospho-D-ribosyl)imidazole-4-carboxamide from 5-amino-1-(5-phospho-D-ribosyl)imidazole-4-carboxylate
Step 1 of 2: phosphoribosylaminoimidazolesuccinocarboxamide synthase (EC 6.3.2.6). Genes: purC (E5672_07880, A0A4U0ZGD3)
  5-amino-1-(5-phospho-D-ribosyl)imidazole-4-carboxylate + L-aspartate + ATP = (2S)-2-[5-amino-1-(5-phospho-beta-D-ribosyl)imidazole-4-carboxamido]succinate + ADP + phosphate + 2 H(+) [RHEA:22628]
Step 2 of 2: adenylosuccinate lyase (EC 4.3.2.2). Genes: purB (E5672_06035, A0A4U0ZIF4)
  (2S)-2-[5-amino-1-(5-phospho-beta-D-ribosyl)imidazole-4-carboxamido]succinate = 5-amino-1-(5-phospho-beta-D-ribosyl)imidazole-4-carboxamide + fumarate [RHEA:23920]
  N(6)-(1,2-dicarboxyethyl)-AMP = fumarate + AMP [RHEA:16853]

Sub-pathway: formate from 10-formyl-5,6,7,8-tetrahydrofolate
Step 1 of 1: formyltetrahydrofolate deformylase (EC 3.5.1.10). Genes: purU (E5672_18530, A0A4U0ZE95)
  (6R)-10-formyltetrahydrofolate + H2O = (6S)-5,6,7,8-tetrahydrofolate + formate + H(+) [RHEA:19833]
